Organism: Raphanus raphanistrum
Source: PlantRegMap
Method: promoter scan with the factor's binding motif, no further support

Genes with the motif in their promoter (1201):
RrC2871_p2, RrC1803_p1, RrC132_p2, RrC15176_p1, RrC8655_p1, RrC10587_p1, RrC749_p5, RrC5742_p2, RrC3888_p1, RrC4477_p1, RrC7457_p2, RrC27748_p1, RrC3159_p4, RrC5327_p1, RrC877_p6, RrC4086_p2, RrC13178_p1, RrC537_p3, RrC2592_p1, RrC1271_p5, RrC731_p4, RrC767_p5, RrC999_p4, RrC2440_p4, RrC12928_p1,
RrC9958_p1, RrC5047_p1, RrC2806_p4, RrC2642_p2, RrC610_p5, RrC1588_p5, RrC281_p9, RrC15245_p2, RrC7712_p1, RrC54_p9, RrC1168_p3, RrC22988_p1, RrC5235_p2, RrC1160_p3, RrC182_p2, RrC2430_p5, RrC14852_p1, RrC5164_p1, RrC44304_p1, RrC2008_p4, RrC14937_p1, RrC2971_p2, RrC4526_p3, RrC22236_p1, RrC453_p4,
RrC19846_p1, RrC3732_p1, RrC312_p2, RrC8360_p1, RrC9986_p1, RrC2855_p2, RrC1317_p4, RrC5163_p2, RrC848_p2, RrC37974_p1, RrC2224_p1, RrC38554_p1, RrC816_p4, RrC557_p3, RrC3009_p3, RrC14863_p2, RrC4716_p1, RrC4805_p2, RrC2526_p1, RrC7226_p1, RrC38190_p1, RrC6578_p1, RrC11960_p2, RrC8283_p3, RrC18747_p1,
RrC6188_p1, RrC7517_p1, RrC7026_p1, RrC14669_p1, RrC4882_p1, RrC10708_p1, RrC1276_p4, RrC16393_p1, RrC10496_p2, RrC22675_p1, RrC14779_p1, RrC1179_p2, RrC1897_p3, RrC10682_p2, RrC1835_p1, RrC7359_p1, RrC4082_p1, RrC3343_p4, RrC5389_p1, RrC27100_p1, RrC18742_p1, RrC8164_p1, RrC1620_p2, RrC2650_p4, RrC2841_p2,
RrC100_p6, RrC10467_p1, RrC23797_p2, RrC16145_p1, RrC22251_p1, RrC5168_p3, RrC3504_p2, RrC5087_p1, RrC1227_p2, RrC655_p5, RrC177_p3, RrC12879_p1, RrC2539_p1, RrC7288_p1, RrC1293_p1, RrC7095_p1, RrC6813_p1, RrC647_p9, RrC19296_p1, RrC3351_p1, RrC177_p5, RrC8715_p1, RrC2576_p1, RrC985_p3, RrC47306_p1,
RrC5362_p2, RrC778_p2, RrC13859_p1, RrC2110_p1, RrC1451_p2, RrC250_p6, RrC3004_p2, RrC1746_p3, RrC111_p2, RrC534_p5, RrC2355_p4, RrC29205_p1, RrC2063_p2, RrC22_p8, RrC7807_p2, RrC11410_p2, RrC3689_p1, RrC486_p1, RrC5756_p2, RrC5839_p3, RrC292_p8, RrC39534_p1, RrC11545_p1, RrC1733_p1, RrC21582_p1,
RrC1869_p2, RrC968_p7, RrC1100_p4, RrC270_p4, RrC35984_p1, RrC1104_p3, RrC17354_p1, RrC306_p7, RrC1742_p7, RrC35366_p1, RrC1508_p1, RrC8022_p1, RrC60_p9, RrC483_p2, RrC12050_p2, RrC4871_p2, RrC2050_p2, RrC177_p6, RrC9489_p1, RrC2624_p3, RrC552_p1, RrC103_p3, RrC526_p2, RrC814_p2, RrC16566_p1,
RrC11858_p1, RrC2564_p1, RrC7447_p2, RrC1849_p1, RrC732_p9, RrC4302_p4, RrC115_p12, RrC298_p3, RrC3469_p1, RrC6821_p4, RrC5021_p1, RrC118_p2, RrC4029_p4, RrC1030_p3, RrC1998_p5, RrC1345_p3, RrC577_p1, RrC33057_p1, RrC359_p4, RrC7962_p1, RrC29491_p1, RrC322_p11, RrC9555_p3, RrC1495_p4, RrC2379_p2,
RrC2281_p3, RrC11751_p1, RrC8461_p1, RrC49_p8, RrC6485_p2, RrC52509_p1, RrC8339_p2, RrC10320_p2, RrC19326_p1, RrC11299_p1, RrC16611_p1, RrC781_p2, RrC13651_p1, RrC9131_p2, RrC14287_p2, RrC1282_p5, RrC7891_p1, RrC1563_p4, RrC59645_p1, RrC37191_p1, RrC44297_p1, RrC102_p10, RrC174_p6, RrC175_p4, RrC9102_p3,
RrC1968_p1, RrC13426_p1, RrC1704_p2, RrC487_p4, RrC6722_p2, RrC5695_p1, RrC16353_p1, RrC4302_p5, RrC6466_p1, RrC452_p5, RrC18516_p2, RrC1620_p3, RrC501_p6, RrC919_p2, RrC2480_p1, RrC199_p5, RrC3208_p2, RrC14849_p1, RrC6400_p1, RrC22159_p1, RrC2509_p3, RrC2075_p5, RrC5365_p3, RrC534_p6, RrC6751_p1,
RrC832_p6, RrC3601_p1, RrC6324_p1, RrC4215_p1, RrC195_p1, RrC3050_p1, RrC3574_p2, RrC2761_p1, RrC1569_p3, RrC2773_p4, RrC6303_p2, RrC652_p2, RrC1329_p2, RrC24059_p1, RrC1199_p2, RrC2370_p2, RrC6888_p1, RrC13207_p3, RrC3703_p1, RrC3282_p1, RrC9414_p2, RrC851_p2, RrC58_p9, RrC9178_p2, RrC12081_p1,
RrC760_p6, RrC25523_p1, RrC23901_p1, RrC698_p6, RrC21584_p1, RrC1150_p1, RrC13305_p1, RrC4083_p5, RrC733_p1, RrC2773_p3, RrC1564_p5, RrC6334_p4, RrC17638_p1, RrC6732_p1, RrC814_p3, RrC2450_p3, RrC17167_p1, RrC28_p14, RrC6683_p1, RrC1818_p2, RrC946_p6, RrC9715_p1, RrC2284_p3, RrC4526_p2, RrC4379_p1,
RrC621_p6, RrC18483_p1, RrC15683_p1, RrC17743_p1, RrC6980_p1, RrC1328_p6, RrC2308_p2, RrC5319_p3, RrC1933_p4, RrC3043_p1, RrC74_p5, RrC7142_p2, RrC11383_p3, RrC20157_p1, RrC2323_p1, RrC167_p8, RrC23003_p1, RrC2173_p1, RrC5948_p1, RrC6378_p3, RrC418_p10, RrC814_p4, RrC154_p8, RrC6897_p2, RrC716_p1,
RrC6304_p1, RrC1824_p1, RrC14736_p1, RrC3639_p3, RrC8087_p2, RrC14941_p2, RrC4299_p1, RrC1060_p4, RrC630_p2, RrC1156_p6, RrC5520_p3, RrC223_p1, RrC21359_p1, RrC13040_p1, RrC28167_p1, RrC2431_p1, RrC10455_p1, RrC1739_p4, RrC1046_p3, RrC1516_p4, RrC3681_p2, RrC13267_p1, RrC11844_p1, RrC4697_p1, RrC4612_p3,
RrC916_p4, RrC2199_p5, RrC9047_p1, RrC1448_p4, RrC2636_p5, RrC3190_p1, RrC5880_p2, RrC867_p8, RrC1198_p1, RrC359_p5, RrC1841_p6, RrC821_p1, RrC6811_p2, RrC22450_p1, RrC4140_p3, RrC3316_p4, RrC27839_p1, RrC3094_p2, RrC660_p1, RrC1053_p2, RrC2264_p1, RrC335_p6, RrC33_p6, RrC1855_p1, RrC82_p12,
RrC23707_p1, RrC13865_p1, RrC1953_p1, RrC280_p4, RrC1839_p1, RrC5271_p2, RrC7819_p1, RrC5319_p2, RrC12690_p2, RrC10412_p1, RrC10614_p1, RrC14212_p1, RrC358_p5, RrC1228_p2, RrC11319_p1, RrC741_p5, RrC2704_p3, RrC4603_p1, RrC1818_p3, RrC12104_p2, RrC13916_p1, RrC932_p3, RrC1462_p6, RrC3617_p3, RrC15957_p1,
RrC5851_p1, RrC16981_p1, RrC1808_p2, RrC15910_p1, RrC3664_p3, RrC163_p7, RrC14953_p2, RrC9682_p2, RrC8508_p1, RrC3786_p1, RrC158_p7, RrC796_p6, RrC4310_p1, RrC13298_p1, RrC8163_p2, RrC3777_p3, RrC20530_p1, RrC8719_p1, RrC2287_p1, RrC1447_p1, RrC432_p1, RrC22500_p1, RrC12401_p1, RrC3531_p1, RrC15530_p1,
RrC17763_p1, RrC1692_p3, RrC16575_p1, RrC62738_p1, RrC8188_p3, RrC3392_p2, RrC5877_p1, RrC2417_p3, RrC2881_p2, RrC2152_p4, RrC16600_p1, RrC7224_p1, RrC2613_p5, RrC16807_p1, RrC319_p2, RrC13361_p1, RrC5709_p3, RrC11454_p1, RrC3093_p2, RrC4583_p2, RrC4121_p1, RrC970_p1, RrC7301_p2, RrC2361_p1, RrC5457_p1,
RrC1293_p5, RrC3352_p1, RrC2123_p4, RrC7324_p3, RrC8639_p1, RrC3980_p1, RrC8797_p1, RrC1355_p1, RrC18218_p1, RrC271_p6, RrC4495_p3, RrC2773_p7, RrC1282_p4, RrC1859_p1, RrC26685_p1, RrC4270_p3, RrC28938_p1, RrC4761_p3, RrC1197_p4, RrC452_p6, RrC8890_p2, RrC7186_p1, RrC25039_p1, RrC3060_p2, RrC10808_p1,
RrC28968_p2, RrC2290_p4, RrC27446_p1, RrC10472_p1, RrC4325_p2, RrC9382_p2, RrC4694_p1, RrC5053_p1, RrC27214_p1, RrC4661_p3, RrC2181_p6, RrC764_p2, RrC21305_p1, RrC459_p5, RrC946_p5, RrC11135_p1, RrC19082_p1, RrC8790_p1, RrC3575_p1, RrC3729_p3, RrC4586_p2, RrC20212_p1, RrC9511_p2, RrC14161_p1, RrC1218_p2,
RrC174_p7, RrC979_p2, RrC647_p1, RrC6694_p4, RrC38_p7, RrC21801_p1, RrC804_p6, RrC3467_p3, RrC18846_p2, RrC1470_p2, RrC790_p5, RrC13014_p1, RrC1717_p7, RrC7525_p1, RrC190_p5, RrC1830_p1, RrC5721_p1, RrC5001_p4, RrC2137_p3, RrC45076_p1, RrC33353_p1, RrC35568_p1, RrC296_p3, RrC9802_p2, RrC866_p5,
RrC7162_p1, RrC4552_p1, RrC4471_p1, RrC28507_p1, RrC2305_p1, RrC8596_p2, RrC3758_p2, RrC24637_p1, RrC2954_p3, RrC1019_p3, RrC586_p2, RrC3883_p2, RrC16299_p1, RrC12041_p1, RrC13422_p1, RrC117_p1, RrC2378_p4, RrC31099_p1, RrC1141_p1, RrC1092_p3, RrC7567_p2, RrC2332_p1, RrC10992_p2, RrC8975_p1, RrC3485_p1,
RrC14814_p1, RrC27312_p1, RrC3507_p1, RrC7467_p2, RrC12117_p1, RrC5062_p3, RrC3906_p3, RrC6279_p3, RrC14967_p1, RrC11726_p1, RrC5683_p1, RrC11777_p1, RrC12731_p2, RrC3062_p2, RrC7638_p1, RrC3525_p1, RrC115_p14, RrC269_p5, RrC6798_p4, RrC3667_p1, RrC1955_p6, RrC43664_p1, RrC3873_p4, RrC21_p11, RrC110_p10,
RrC2427_p1, RrC628_p9, RrC2806_p2, RrC60665_p1, RrC8337_p1, RrC27266_p1, RrC6512_p2, RrC2363_p3, RrC3047_p1, RrC16229_p1, RrC6308_p3, RrC574_p2, RrC8380_p1, RrC319_p5, RrC421_p9, RrC3529_p3, RrC3801_p1, RrC10649_p1, RrC680_p4, RrC438_p4, RrC17123_p1, RrC215_p2, RrC6458_p2, RrC6748_p1, RrC616_p7,
RrC26641_p1, RrC16897_p1, RrC360_p2, RrC609_p4, RrC1356_p6, RrC1219_p2, RrC23958_p1, RrC19351_p1, RrC9125_p1, RrC276_p3, RrC96_p8, RrC11426_p1, RrC4566_p2, RrC5615_p2, RrC2433_p3, RrC44_p12, RrC1273_p5, RrC75_p7, RrC4004_p2, RrC13169_p1, RrC917_p1, RrC9622_p1, RrC3065_p2, RrC2409_p4, RrC20459_p1,
RrC8706_p1, RrC421_p8, RrC13419_p1, RrC2210_p3, RrC7052_p1, RrC6461_p3, RrC33619_p1, RrC12695_p1, RrC2011_p4, RrC23486_p1, RrC21233_p1, RrC291_p6, RrC20104_p1, RrC208_p10, RrC2976_p1, RrC1039_p5, RrC7662_p1, RrC944_p3, RrC16972_p1, RrC22380_p1, RrC1266_p5, RrC6285_p1, RrC21035_p1, RrC394_p3, RrC3695_p3,
RrC5675_p4, RrC971_p4, RrC455_p9, RrC1859_p3, RrC12645_p2, RrC7865_p2, RrC1768_p3, RrC10681_p1, RrC18429_p1, RrC2432_p3, RrC265_p3, RrC4333_p2, RrC17325_p3, RrC873_p7, RrC13033_p1, RrC23509_p1, RrC18155_p1, RrC10092_p1, RrC24803_p1, RrC22527_p1, RrC4421_p2, RrC14779_p2, RrC286_p8, RrC8545_p2, RrC545_p1,
RrC98_p3, RrC7921_p4, RrC6047_p1, RrC4242_p3, RrC11281_p1, RrC723_p7, RrC17618_p1, RrC26002_p1, RrC6461_p1, RrC5876_p2, RrC19805_p1, RrC2284_p2, RrC1529_p4, RrC4191_p1, RrC2319_p2, RrC619_p1, RrC3070_p2, RrC7538_p3, RrC16475_p1, RrC5199_p1, RrC3608_p3, RrC16808_p1, RrC25533_p1, RrC9384_p2, RrC21045_p1,
RrC32780_p1, RrC15064_p1, RrC2709_p4, RrC11485_p2, RrC1885_p4, RrC3406_p2, RrC11140_p1, RrC1651_p5, RrC15723_p1, RrC21476_p1, RrC6180_p3, RrC3500_p3, RrC5220_p1, RrC2328_p1, RrC2349_p2, RrC8089_p2, RrC2671_p4, RrC11481_p1, RrC11096_p1, RrC17572_p1, RrC874_p2, RrC2850_p3, RrC269_p2, RrC5845_p3, RrC33474_p1,
RrC9770_p1, RrC9261_p1, RrC6152_p2, RrC22829_p1, RrC133_p6, RrC7712_p2, RrC301_p7, RrC11577_p1, RrC694_p2, RrC1738_p2, RrC257_p6, RrC36449_p1, RrC905_p7, RrC2622_p1, RrC3713_p1, RrC4109_p1, RrC2373_p5, RrC14343_p2, RrC18957_p1, RrC39_p2, RrC3505_p3, RrC10638_p1, RrC28968_p1, RrC887_p4, RrC282_p7,
RrC3622_p1, RrC15109_p1, RrC4239_p3, RrC1324_p4, RrC6658_p1, RrC3031_p2, RrC14705_p2, RrC3714_p3, RrC12397_p1, RrC594_p1, RrC1799_p1, RrC419_p4, RrC15046_p1, RrC15265_p2, RrC122_p5, RrC16488_p1, RrC2095_p2, RrC9303_p1, RrC1093_p2, RrC956_p5, RrC1896_p2, RrC2086_p3, RrC4869_p1, RrC8404_p1, RrC465_p6,
RrC862_p2, RrC384_p2, RrC2176_p2, RrC604_p5, RrC5915_p2, RrC16458_p1, RrC14540_p1, RrC2713_p6, RrC17325_p2, RrC4870_p1, RrC4270_p6, RrC18009_p1, RrC185_p5, RrC1049_p1, RrC133_p3, RrC9845_p1, RrC4879_p1, RrC20984_p1, RrC16193_p2, RrC4828_p2, RrC6254_p2, RrC1496_p1, RrC157_p1, RrC8462_p1, RrC1229_p1,
RrC4617_p2, RrC5998_p2, RrC15551_p1, RrC49544_p1, RrC6792_p1, RrC365_p10, RrC18143_p1, RrC14705_p1, RrC82_p11, RrC1934_p3, RrC219_p9, RrC4205_p1, RrC3569_p1, RrC657_p2, RrC1955_p1, RrC1079_p3, RrC860_p1, RrC382_p5, RrC17714_p1, RrC20500_p1, RrC556_p7, RrC11760_p1, RrC16479_p2, RrC12919_p1, RrC468_p5,
RrC6409_p1, RrC9847_p2, RrC324_p6, RrC1808_p1, RrC3646_p2, RrC14292_p1, RrC18020_p1, RrC4530_p1, RrC3395_p2, RrC9488_p3, RrC3027_p1, RrC10821_p2, RrC156_p2, RrC787_p6, RrC156_p8, RrC12335_p1, RrC2212_p1, RrC31677_p1, RrC6044_p2, RrC19528_p2, RrC7573_p1, RrC482_p2, RrC1998_p1, RrC2577_p1, RrC586_p3,
RrC11552_p2, RrC874_p4, RrC3823_p3, RrC107_p2, RrC15661_p1, RrC17508_p1, RrC17361_p1, RrC7706_p1, RrC793_p6, RrC291_p7, RrC21206_p1, RrC9691_p1, RrC286_p9, RrC5889_p2, RrC4043_p2, RrC11117_p1, RrC2469_p3, RrC21_p10, RrC5290_p1, RrC323_p5, RrC20619_p1, RrC4651_p1, RrC265_p4, RrC6640_p1, RrC2486_p4,
RrC2436_p3, RrC321_p8, RrC5148_p2, RrC11988_p1, RrC18757_p1, RrC68_p12, RrC13667_p1, RrC2373_p1, RrC4275_p3, RrC26217_p1, RrC11762_p1, RrC198_p10, RrC27260_p1, RrC14269_p1, RrC7865_p1, RrC10843_p2, RrC4155_p2, RrC8278_p1, RrC7272_p2, RrC15390_p1, RrC5235_p4, RrC271_p5, RrC2319_p1, RrC8123_p2, RrC14388_p1,
RrC9466_p1, RrC6884_p1, RrC154_p10, RrC1319_p3, RrC1740_p1, RrC19886_p1, RrC9206_p1, RrC13451_p1, RrC12477_p1, RrC7421_p2, RrC20627_p1, RrC5662_p1, RrC2_p11, RrC3203_p2, RrC18890_p1, RrC5496_p1, RrC3590_p1, RrC682_p3, RrC197_p2, RrC29277_p1, RrC4442_p1, RrC2073_p3, RrC8755_p1, RrC736_p2, RrC321_p3,
RrC25493_p1, RrC310_p7, RrC1596_p4, RrC8545_p1, RrC56285_p1, RrC392_p5, RrC13297_p1, RrC11267_p2, RrC3565_p1, RrC4910_p3, RrC9847_p1, RrC23120_p1, RrC992_p5, RrC4917_p4, RrC9232_p2, RrC17192_p1, RrC17193_p1, RrC1012_p3, RrC13824_p1, RrC11819_p2, RrC8797_p2, RrC2093_p1, RrC1766_p2, RrC3542_p4, RrC1288_p2,
RrC3149_p2, RrC17747_p1, RrC4617_p3, RrC1116_p2, RrC190_p1, RrC96_p7, RrC127_p1, RrC7832_p1, RrC159_p5, RrC651_p4, RrC630_p4, RrC14702_p1, RrC2501_p2, RrC2104_p2, RrC12654_p2, RrC6984_p1, RrC11060_p1, RrC6557_p4, RrC6696_p2, RrC2187_p4, RrC11011_p1, RrC6261_p1, RrC565_p7, RrC1551_p2, RrC6183_p1,
RrC6494_p2, RrC98_p2, RrC556_p8, RrC2731_p1, RrC504_p3, RrC5051_p2, RrC3264_p1, RrC5042_p3, RrC134_p3, RrC1896_p6, RrC1066_p5, RrC4291_p3, RrC11383_p1, RrC1075_p5, RrC2123_p3, RrC8720_p1, RrC7714_p2, RrC9622_p2, RrC19093_p1, RrC7715_p1, RrC9069_p1, RrC8740_p1, RrC7350_p2, RrC1196_p4, RrC18296_p1,
RrC13189_p1, RrC2041_p5, RrC2782_p2, RrC2407_p2, RrC1032_p3, RrC388_p6, RrC4703_p1, RrC20274_p1, RrC31535_p1, RrC3164_p1, RrC2026_p2, RrC2576_p4, RrC24029_p1, RrC8650_p1, RrC171_p9, RrC310_p2, RrC3199_p1, RrC1518_p5, RrC11724_p1, RrC24427_p1, RrC10395_p1, RrC2015_p2, RrC30_p10, RrC466_p1, RrC9914_p2,
RrC859_p2, RrC15006_p1, RrC6610_p3, RrC13614_p1, RrC19905_p1, RrC9671_p1, RrC13123_p1, RrC5253_p4, RrC8915_p1, RrC5051_p1, RrC11727_p1, RrC808_p5, RrC1497_p1, RrC4780_p1, RrC1599_p4, RrC30222_p1, RrC842_p5, RrC1365_p1, RrC167_p10, RrC8805_p2, RrC310_p12, RrC2412_p4, RrC1852_p4, RrC11351_p1, RrC10907_p1,
RrC704_p2, RrC2058_p3, RrC3480_p4, RrC9_p5, RrC1706_p1, RrC103_p2, RrC9392_p1, RrC3730_p1, RrC9036_p1, RrC2187_p3, RrC1211_p5, RrC3539_p4, RrC4654_p3, RrC1546_p3, RrC837_p4, RrC5837_p3, RrC2086_p2, RrC3997_p3, RrC4195_p1, RrC13142_p1, RrC770_p2, RrC736_p1, RrC11993_p2, RrC3116_p4, RrC1535_p3,
RrC4587_p3, RrC4144_p2, RrC8732_p2, RrC26691_p1, RrC1383_p5, RrC3453_p1, RrC35346_p1, RrC23280_p1, RrC2375_p2, RrC818_p4, RrC706_p5, RrC20242_p1, RrC2551_p3, RrC9351_p2, RrC33366_p1, RrC5160_p1, RrC16727_p1, RrC1620_p4, RrC6957_p3, RrC3050_p4, RrC10451_p2, RrC11401_p1, RrC17132_p1, RrC267_p7, RrC2279_p1,
RrC10618_p2, RrC7598_p2, RrC4858_p2, RrC6378_p4, RrC5674_p3, RrC5014_p2, RrC8123_p3, RrC34066_p1, RrC10485_p1, RrC3529_p2, RrC4903_p3, RrC9854_p1, RrC81_p3, RrC5424_p1, RrC19747_p1, RrC9809_p1, RrC29087_p1, RrC25755_p1, RrC4476_p1, RrC13359_p1, RrC283_p1, RrC20049_p1, RrC17902_p1, RrC188_p6, RrC9056_p1,
RrC2643_p3, RrC4423_p2, RrC8471_p2, RrC414_p5, RrC15646_p1, RrC487_p3, RrC533_p2, RrC22667_p1, RrC1474_p2, RrC2288_p2, RrC9130_p1, RrC2815_p1, RrC2440_p2, RrC990_p4, RrC9711_p2, RrC5698_p1, RrC2712_p4, RrC7359_p2, RrC7868_p1, RrC1647_p2, RrC9247_p1, RrC4010_p1, RrC6261_p2, RrC2316_p3, RrC20897_p1,
RrC21263_p1, RrC31808_p1, RrC10551_p1, RrC2665_p1, RrC1254_p1, RrC6347_p1, RrC4327_p2, RrC7750_p1, RrC4511_p2, RrC3628_p1, RrC10040_p1, RrC23655_p1, RrC21502_p1, RrC10963_p1, RrC2576_p5, RrC5870_p1, RrC3755_p1, RrC6508_p2, RrC880_p6, RrC458_p4, RrC7950_p1, RrC15769_p2, RrC4710_p3, RrC13554_p2, RrC22060_p2,
RrC2770_p1, RrC1021_p2, RrC9517_p2, RrC589_p2, RrC705_p2, RrC1739_p3, RrC295_p5, RrC849_p3, RrC2206_p1, RrC2351_p1, RrC1603_p1, RrC159_p1, RrC4238_p2, RrC2615_p1, RrC28949_p1, RrC10135_p1, RrC13_p6, RrC1084_p9, RrC372_p2, RrC16550_p2, RrC5775_p4, RrC1886_p1, RrC5651_p1, RrC17697_p2, RrC3742_p3,
RrC504_p4

Regulon: RrC1436_p1 targets
